Fatty acid degradation - Shigella flexneri NCTC1 (serotype 2a)
KEGG pathway sft00071
Organism: Shigella flexneri NCTC1 (serotype 2a) (Prokaryotes > Bacteria > Enterobacteria > Shigella)
Projected from a reference pathway through KEGG orthologs, so not all of it need apply to this organism.
Class: Metabolism > Lipid metabolism

[beta-Oxidation (module M00087, complete in this genome)]
Step 1: Palmitoyl-CoA => trans-Hexadec-2-enoyl-CoA. Palmitoyl-CoA + FAD <=> trans-Hexadec-2-enoyl-CoA + FADH2 (R01279, EC 1.3.99.-). Catalysed by acyl-CoA dehydrogenase: yafH (NCTC1_00285).
Step 2: trans-Hexadec-2-enoyl-CoA <=> (S)-3-Hydroxyhexadecanoyl-CoA. (S)-3-Hydroxyhexadecanoyl-CoA <=> trans-Hexadec-2-enoyl-CoA + H2O (R04738, EC 4.2.1.17). Catalysed by 3-hydroxyacyl-CoA dehydrogenase / enoyl-CoA hydratase / 3-hydroxybutyryl-CoA epimerase: fadJ (NCTC1_02654); 3-hydroxyacyl-CoA dehydrogenase / enoyl-CoA hydratase / 3-hydroxybutyryl-CoA epimerase / enoyl-CoA isomerase: fadB (NCTC1_04239).
Step 3: (S)-3-Hydroxyhexadecanoyl-CoA <=> 3-Oxopalmitoyl-CoA. (S)-3-Hydroxyhexadecanoyl-CoA + NAD+ <=> 3-Oxopalmitoyl-CoA + NADH + H+ (R04737, EC 1.1.1.35). Catalysed by 3-hydroxyacyl-CoA dehydrogenase / enoyl-CoA hydratase / 3-hydroxybutyryl-CoA epimerase: fadJ; 3-hydroxyacyl-CoA dehydrogenase / enoyl-CoA hydratase / 3-hydroxybutyryl-CoA epimerase / enoyl-CoA isomerase: fadB.
Step 4: 3-Oxopalmitoyl-CoA <=> Tetradecanoyl-CoA + Acetyl-CoA. Tetradecanoyl-CoA + Acetyl-CoA <=> CoA + 3-Oxopalmitoyl-CoA (R03991, EC 2.3.1.16). Catalysed by acetyl-CoA acyltransferase: fadI (NCTC1_02655), fadA (NCTC1_04238).
Step 5: Tetradecanoyl-CoA => trans-Tetradec-2-enoyl-CoA. Tetradecanoyl-CoA + FAD <=> trans-Tetradec-2-enoyl-CoA + FADH2 (R03990, EC 1.3.99.-). Catalysed by acyl-CoA dehydrogenase: yafH.
Step 6: trans-Tetradec-2-enoyl-CoA <=> (S)-3-Hydroxytetradecanoyl-CoA. (S)-3-Hydroxytetradecanoyl-CoA <=> trans-Tetradec-2-enoyl-CoA + H2O (R04740, EC 4.2.1.17). Catalysed by 3-hydroxyacyl-CoA dehydrogenase / enoyl-CoA hydratase / 3-hydroxybutyryl-CoA epimerase: fadJ; 3-hydroxyacyl-CoA dehydrogenase / enoyl-CoA hydratase / 3-hydroxybutyryl-CoA epimerase / enoyl-CoA isomerase: fadB.
Step 7: (S)-3-Hydroxytetradecanoyl-CoA <=> 3-Oxotetradecanoyl-CoA. (S)-3-Hydroxytetradecanoyl-CoA + NAD+ <=> 3-Oxotetradecanoyl-CoA + NADH (R04739, EC 1.1.1.35). Catalysed by 3-hydroxyacyl-CoA dehydrogenase / enoyl-CoA hydratase / 3-hydroxybutyryl-CoA epimerase: fadJ; 3-hydroxyacyl-CoA dehydrogenase / enoyl-CoA hydratase / 3-hydroxybutyryl-CoA epimerase / enoyl-CoA isomerase: fadB.
Step 8: 3-Oxotetradecanoyl-CoA <=> Lauroyl-CoA + Acetyl-CoA. Lauroyl-CoA + Acetyl-CoA <=> CoA + 3-Oxotetradecanoyl-CoA (R03858, EC 2.3.1.16). Catalysed by acetyl-CoA acyltransferase: fadI, fadA.
Step 9: Lauroyl-CoA => 2-trans-Dodecenoyl-CoA. Lauroyl-CoA + FAD <=> 2-trans-Dodecenoyl-CoA + FADH2 (R03857, EC 1.3.99.-). Catalysed by acyl-CoA dehydrogenase: yafH.
Step 10: 2-trans-Dodecenoyl-CoA <=> (S)-3-Hydroxydodecanoyl-CoA. (S)-3-Hydroxydodecanoyl-CoA <=> 2-trans-Dodecenoyl-CoA + H2O (R04170, EC 4.2.1.17). Catalysed by 3-hydroxyacyl-CoA dehydrogenase / enoyl-CoA hydratase / 3-hydroxybutyryl-CoA epimerase: fadJ; 3-hydroxyacyl-CoA dehydrogenase / enoyl-CoA hydratase / 3-hydroxybutyryl-CoA epimerase / enoyl-CoA isomerase: fadB.
Step 11: (S)-3-Hydroxydodecanoyl-CoA <=> 3-Oxododecanoyl-CoA. (S)-3-Hydroxydodecanoyl-CoA + NAD+ <=> 3-Oxododecanoyl-CoA + NADH + H+ (R04741, EC 1.1.1.35). Catalysed by 3-hydroxyacyl-CoA dehydrogenase / enoyl-CoA hydratase / 3-hydroxybutyryl-CoA epimerase: fadJ; 3-hydroxyacyl-CoA dehydrogenase / enoyl-CoA hydratase / 3-hydroxybutyryl-CoA epimerase / enoyl-CoA isomerase: fadB.
Step 12: 3-Oxododecanoyl-CoA <=> Decanoyl-CoA + Acetyl-CoA. Decanoyl-CoA + Acetyl-CoA <=> CoA + 3-Oxododecanoyl-CoA (R04742, EC 2.3.1.16). Catalysed by acetyl-CoA acyltransferase: fadI, fadA.
Step 13: Decanoyl-CoA => trans-Dec-2-enoyl-CoA. Decanoyl-CoA + FAD <=> trans-Dec-2-enoyl-CoA + FADH2 (R04754, EC 1.3.99.-). Catalysed by acyl-CoA dehydrogenase: yafH.
Step 14: trans-Dec-2-enoyl-CoA <=> (S)-Hydroxydecanoyl-CoA. (S)-Hydroxydecanoyl-CoA <=> trans-Dec-2-enoyl-CoA + H2O (R04744, EC 4.2.1.17). Catalysed by 3-hydroxyacyl-CoA dehydrogenase / enoyl-CoA hydratase / 3-hydroxybutyryl-CoA epimerase: fadJ; 3-hydroxyacyl-CoA dehydrogenase / enoyl-CoA hydratase / 3-hydroxybutyryl-CoA epimerase / enoyl-CoA isomerase: fadB.
Step 15: (S)-Hydroxydecanoyl-CoA <=> 3-Oxodecanoyl-CoA. Reaction R04743. No gene is listed for this step.
Step 16: 3-Oxodecanoyl-CoA <=> Octanoyl-CoA + Acetyl-CoA. Octanoyl-CoA + Acetyl-CoA <=> CoA + 3-Oxodecanoyl-CoA (R03778, EC 2.3.1.16). Catalysed by acetyl-CoA acyltransferase: fadI, fadA.
Step 17: Octanoyl-CoA => trans-Oct-2-enoyl-CoA. Octanoyl-CoA + FAD <=> trans-Oct-2-enoyl-CoA + FADH2 (R03777, EC 1.3.99.-). Catalysed by acyl-CoA dehydrogenase: yafH.
Step 18: trans-Oct-2-enoyl-CoA <=> (S)-3-Hydroxyoctanoyl-CoA. (S)-3-Hydroxyoctanoyl-CoA <=> trans-Oct-2-enoyl-CoA + H2O (R04746, EC 4.2.1.17). Catalysed by 3-hydroxyacyl-CoA dehydrogenase / enoyl-CoA hydratase / 3-hydroxybutyryl-CoA epimerase: fadJ; 3-hydroxyacyl-CoA dehydrogenase / enoyl-CoA hydratase / 3-hydroxybutyryl-CoA epimerase / enoyl-CoA isomerase: fadB.
Step 19: (S)-3-Hydroxyoctanoyl-CoA <=> 3-Oxooctanoyl-CoA. (S)-3-Hydroxyoctanoyl-CoA + NAD+ <=> 3-Oxooctanoyl-CoA + NADH + H+ (R04745, EC 1.1.1.35). Catalysed by 3-hydroxyacyl-CoA dehydrogenase / enoyl-CoA hydratase / 3-hydroxybutyryl-CoA epimerase: fadJ; 3-hydroxyacyl-CoA dehydrogenase / enoyl-CoA hydratase / 3-hydroxybutyryl-CoA epimerase / enoyl-CoA isomerase: fadB.
Step 20: 3-Oxooctanoyl-CoA <=> Hexanoyl-CoA + Acetyl-CoA. Hexanoyl-CoA + Acetyl-CoA <=> CoA + 3-Oxooctanoyl-CoA (R04747, EC 2.3.1.16). Catalysed by acetyl-CoA acyltransferase: fadI, fadA.
Step 21: Hexanoyl-CoA => trans-Hex-2-enoyl-CoA. Hexanoyl-CoA + FAD <=> trans-Hex-2-enoyl-CoA + FADH2 (R04751, EC 1.3.99.-). Catalysed by acyl-CoA dehydrogenase: yafH.
Step 22: trans-Hex-2-enoyl-CoA <=> (S)-Hydroxyhexanoyl-CoA. (S)-Hydroxyhexanoyl-CoA <=> trans-Hex-2-enoyl-CoA + H2O (R04749, EC 4.2.1.17). Catalysed by 3-hydroxyacyl-CoA dehydrogenase / enoyl-CoA hydratase / 3-hydroxybutyryl-CoA epimerase: fadJ; 3-hydroxyacyl-CoA dehydrogenase / enoyl-CoA hydratase / 3-hydroxybutyryl-CoA epimerase / enoyl-CoA isomerase: fadB.
Step 23: (S)-Hydroxyhexanoyl-CoA <=> 3-Oxohexanoyl-CoA. (S)-Hydroxyhexanoyl-CoA + NAD+ <=> 3-Oxohexanoyl-CoA + NADH + H+ (R04748, EC 1.1.1.35). Catalysed by 3-hydroxyacyl-CoA dehydrogenase / enoyl-CoA hydratase / 3-hydroxybutyryl-CoA epimerase: fadJ; 3-hydroxyacyl-CoA dehydrogenase / enoyl-CoA hydratase / 3-hydroxybutyryl-CoA epimerase / enoyl-CoA isomerase: fadB.
Step 24: 3-Oxohexanoyl-CoA <=> Butanoyl-CoA + Acetyl-CoA. Acetyl-CoA + Butanoyl-CoA <=> CoA + 3-Oxohexanoyl-CoA (R01177, EC 2.3.1.16, 2.3.1.9). Catalysed by acetyl-CoA C-acetyltransferase: thlA (NCTC1_03142); acetyl-CoA acyltransferase: fadI, fadA.
Step 25: Butanoyl-CoA => Crotonoyl-CoA. Butanoyl-CoA + FAD <=> FADH2 + Crotonoyl-CoA (R01175, EC 1.3.99.-). Catalysed by acyl-CoA dehydrogenase: yafH.
Step 26: Crotonoyl-CoA <=> (S)-3-Hydroxybutanoyl-CoA. (S)-3-Hydroxybutanoyl-CoA <=> Crotonoyl-CoA + H2O (R03026, EC 4.2.1.17). Catalysed by 3-hydroxyacyl-CoA dehydrogenase / enoyl-CoA hydratase / 3-hydroxybutyryl-CoA epimerase: fadJ; 3-hydroxyacyl-CoA dehydrogenase / enoyl-CoA hydratase / 3-hydroxybutyryl-CoA epimerase / enoyl-CoA isomerase: fadB.
Step 27: (S)-3-Hydroxybutanoyl-CoA <=> Acetoacetyl-CoA. (S)-3-Hydroxybutanoyl-CoA + NAD+ <=> Acetoacetyl-CoA + NADH + H+ (R01975, EC 1.1.1.35). Catalysed by 3-hydroxyacyl-CoA dehydrogenase / enoyl-CoA hydratase / 3-hydroxybutyryl-CoA epimerase: fadJ; 3-hydroxyacyl-CoA dehydrogenase / enoyl-CoA hydratase / 3-hydroxybutyryl-CoA epimerase / enoyl-CoA isomerase: fadB.
Step 28: Acetoacetyl-CoA <=> Acetyl-CoA. 2 Acetyl-CoA <=> CoA + Acetoacetyl-CoA (R00238, EC 2.3.1.16, 2.3.1.9). Catalysed by acetyl-CoA C-acetyltransferase: thlA; acetyl-CoA acyltransferase: fadI, fadA.

[Further reactions]
  (S)-3-Hydroxybutanoyl-CoA <=> (R)-3-Hydroxybutanoyl-CoA (R03276, EC 5.1.2.3). Catalysed by 3-hydroxyacyl-CoA dehydrogenase / enoyl-CoA hydratase / 3-hydroxybutyryl-CoA epimerase: fadJ; 3-hydroxyacyl-CoA dehydrogenase / enoyl-CoA hydratase / 3-hydroxybutyryl-CoA epimerase / enoyl-CoA isomerase: fadB.
  Acyl-carrier protein + Long-chain fatty acid <=> Long-chain acyl-[acyl-carrier protein]. ATP + Long-chain fatty acid + Acyl-carrier protein <=> AMP + Diphosphate + Long-chain acyl-[acyl-carrier protein] (R01406, EC 6.2.1.20). Catalysed by acyl-[acyl-carrier-protein]-phospholipid O-acyltransferase / long-chain-fatty-acid--[acyl-carrier-protein] ligase: aas (NCTC1_03132).
  cis,cis-3,6-Dodecadienoyl-CoA <=> trans,cis-Lauro-2,6-dienoyl-CoA (R04756, EC 5.3.3.8). Catalysed by 3-hydroxyacyl-CoA dehydrogenase / enoyl-CoA hydratase / 3-hydroxybutyryl-CoA epimerase / enoyl-CoA isomerase: fadB.
  Primary alcohol <=> Aldehyde. Primary alcohol + NAD+ <=> Aldehyde + NADH + H+ (R00623, EC 1.1.1.1). Catalysed by acetaldehyde dehydrogenase / alcohol dehydrogenase: adhE (NCTC1_01310); alcohol dehydrogenase, propanol-preferring: adhP (NCTC1_01892); alcohol dehydrogenase: adhB (NCTC1_03923).
  Oxidized rubredoxin => Reduced rubredoxin. 2 Reduced rubredoxin + NAD+ + H+ <=> 2 Oxidized rubredoxin + NADH (R02000, EC 1.18.1.3). Catalysed by 3-phenylpropionate/trans-cinnamate dioxygenase ferredoxin reductase component: hcaD_2 (NCTC1_02846).

[Modules complete in this genome]
  beta-Oxidation (M00087)
